Organism: Beta vulgaris
Source: MapMan bin assignment (PLAZA 5.0)

Genes assigned to this bin (2):
- EL10Ac1g00310
- EL10Ac5g12880

MapMan bin: Protein homeostasis > ubiquitin-proteasome system > ubiquitin-fold protein conjugation > Cullin-based ubiquitylation complexes > CUL4-DDB1 E3 ubiquitin ligase complexes > substrate adaptor activities > COP1-SPA substrate adaptor subcomplex > regulator component SPA
Identifier: 19.2.2.8.3.4.4.2
Parent bin: Protein homeostasis > ubiquitin-proteasome system > ubiquitin-fold protein conjugation > Cullin-based ubiquitylation complexes > CUL4-DDB1 E3 ubiquitin ligase complexes > substrate adaptor activities > COP1-SPA substrate adaptor subcomplex
